Organism: Cladophialophora psammophila CBS 110553. Proteins placed by automatic annotation (unreviewed entries).

Sub-pathway: L-homocysteine from S-adenosyl-L-homocysteine
Step 1 of 1: adenosylhomocysteinase (EC 3.13.2.1). Genes: A1O5_02837 (W9XC82)
  S-adenosyl-L-homocysteine + H2O = L-homocysteine + adenosine [RHEA:21708]

Pathway: L-homocysteine biosynthesis (amino-acid biosynthesis) in Cladophialophora psammophila CBS 110553.
